One subsystem of Lelliottia_amnigena_S30_bc30__testmultiplegenomes_RAST_fbamodel_SEED_model (TheMEMOLab/SalmonMicrobialGenomeAtlas_SMGA), a genome-scale metabolic model of Lelliottia amnigena: 20 reactions and 23 genes.
The model file names no subsystems; reactions are grouped by the subsystem or pathway that their identifiers have in BiGG, VMH, KEGG or MetaCyc, so a group may be only a fragment of its pathway.

- ATP + 2-keto-3-deoxygluconate => ADP + H+ + 2-Keto-3-deoxy-6-phosphogluconate in the cytosol_0. ATP:2-dehydro-3-deoxy-D-gluconate 6-phosphotransferase (EC 2.7.1.178, 2.7.1.45), encoded by Lelliottia_amnigena_S30_bc30__testmultiplegenomes.RAST.CDS.2404.
- 2-Keto-3-deoxy-6-phosphogluconate => Pyruvate + Glyceraldehyde3-phosphate in the cytosol_0. 2 dehydro 3 deoxy D gluconate 6 phosphate D glyceraldehyde 3 phosphate lyase (EC 4.1.2.-, 4.1.2.14), encoded by Lelliottia_amnigena_S30_bc30__testmultiplegenomes.RAST.CDS.4121.
- Glyceraldehyde3-phosphate + Sedoheptulose7-phosphate <=> D-fructose-6-phosphate + D-Erythrose4-phosphate in the cytosol_0. sedoheptulose 7 phosphate D glyceraldehyde 3 phosphate glyceronetransferase (EC 2.2.1.2), encoded by Lelliottia_amnigena_S30_bc30__testmultiplegenomes.RAST.CDS.3504 or Lelliottia_amnigena_S30_bc30__testmultiplegenomes.RAST.CDS.1496.
- Glyceraldehyde3-phosphate + Sedoheptulose7-phosphate <=> ribose-5-phosphate + D-Xylulose5-phosphate in the cytosol_0. Sedoheptulose 7 phosphate D glyceraldehyde 3 phosphate glycolaldehyde transferase (EC 2.2.1.1), encoded by (Lelliottia_amnigena_S30_bc30__testmultiplegenomes.RAST.CDS.3502 or Lelliottia_amnigena_S30_bc30__testmultiplegenomes.RAST.CDS.3028 or Lelliottia_amnigena_S30_bc30__testmultiplegenomes.RAST.CDS.3503) or Lelliottia_amnigena_S30_bc30__testmultiplegenomes.RAST.CDS.3602 or Lelliottia_amnigena_S30_bc30__testmultiplegenomes.RAST.CDS.3601.
- ribose-5-phosphate <=> D-Ribulose5-phosphate in the cytosol_0. D ribose 5 phosphate aldose ketose isomerase (EC 5.3.1.6), encoded by Lelliottia_amnigena_S30_bc30__testmultiplegenomes.RAST.CDS.3036.
- D-Ribulose5-phosphate <=> D-Xylulose5-phosphate in the cytosol_0. D-Ribulose-5-phosphate 3-epimerase (EC 5.1.3.1), encoded by Lelliottia_amnigena_S30_bc30__testmultiplegenomes.RAST.CDS.2539.
- ATP + ribose-5-phosphate <=> AMP + H+ + PRPP in the cytosol_0. ATP D ribose 5 phosphate diphosphotransferase (EC 2.7.6.1), encoded by Lelliottia_amnigena_S30_bc30__testmultiplegenomes.RAST.CDS.4205.
- ribose-5-phosphate => Ribose 1-phosphate in the cytosol_0. D-Ribose 1,5-phosphomutase (EC 5.4.2.2, 5.4.2.7), encoded by Lelliottia_amnigena_S30_bc30__testmultiplegenomes.RAST.CDS.1523 or Lelliottia_amnigena_S30_bc30__testmultiplegenomes.RAST.CDS.1524.
- deoxyribose-5-phosphate <=> Acetaldehyde + Glyceraldehyde3-phosphate in the cytosol_0. 2 deoxy D ribose 5 phosphate acetaldehyde lyase D glyceraldehyde 3 phosphate forming (EC 4.1.2.4), encoded by Lelliottia_amnigena_S30_bc30__testmultiplegenomes.RAST.CDS.1526.
- H2O + 6-phospho-D-glucono-1-5-lactone => H+ + 6-Phospho-D-gluconate in the cytosol_0. 6-Phospho-D-glucono-1,5-lactone lactonohydrolase (EC 3.1.1.31), encoded by Lelliottia_amnigena_S30_bc30__testmultiplegenomes.RAST.CDS.837.
- 6-Phospho-D-gluconate => H2O + 2-Keto-3-deoxy-6-phosphogluconate in the cytosol_0. 6 Phospho D gluconate hydro lyase2 dehydro 3 deoxy 6 phospho D gluconate forming (EC 4.2.1.12), encoded by Lelliottia_amnigena_S30_bc30__testmultiplegenomes.RAST.CDS.4120.
- NADP + 6-Phospho-D-gluconate => NADPH + CO2 + D-Ribulose5-phosphate in the cytosol_0. 6-Phospho-D-gluconate:NADP+ 2-oxidoreductase (decarboxylating) (EC 1.1.1.351, 1.1.1.44), encoded by Lelliottia_amnigena_S30_bc30__testmultiplegenomes.RAST.CDS.3835 or Lelliottia_amnigena_S30_bc30__testmultiplegenomes.RAST.CDS.3835.
- NADP + 6-Phospho-D-gluconate <=> NADPH + 6-Phospho-2-dehydro-D-gluconate in the cytosol_0. 6-phospho-D-gluconate:NADP+ 2-oxidoreductase (EC 1.1.1.43), encoded by Lelliottia_amnigena_S30_bc30__testmultiplegenomes.RAST.CDS.1941.
- 6-Phospho-D-gluconate => H2O + 2-Dehydro-3-deoxy-D-galactonate 6-phosphate in the cytosol_0. 6-Phospho-D-gluconate hydro-lyase(2-dehydro-3-deoxy-6-phospho-D-gluconate-forming) (EC 4.2.1.12), encoded by Lelliottia_amnigena_S30_bc30__testmultiplegenomes.RAST.CDS.4120.
- ATP + GLCN => ADP + H+ + 6-Phospho-D-gluconate in the cytosol_0. ATP:D-Gluconate 6-phosphotransferase (EC 2.7.1.12), encoded by Lelliottia_amnigena_S30_bc30__testmultiplegenomes.RAST.CDS.2483.
- ATP + D-Ribose => ADP + H+ + ribose-5-phosphate in the cytosol_0. ATP:D-ribose 5-phosphotransferase (EC 2.7.1.15), encoded by Lelliottia_amnigena_S30_bc30__testmultiplegenomes.RAST.CDS.2174.
- ATP + Glycerate => ADP + H+ + 2-Phospho-D-glycerate in the cytosol_0. ATP R glycerate 2 phosphotransferase (EC 2.7.1.-, 2.7.1.165, 2.7.1.31), encoded by Lelliottia_amnigena_S30_bc30__testmultiplegenomes.RAST.CDS.2794.
- ATP + Ribose 1,5-bisphosphate => ADP + H+ + PRPP in the cytosol_0. ATP:ribose-1,5-bisphosphate phosphotransferase (EC 2.7.4.23), encoded by Lelliottia_amnigena_S30_bc30__testmultiplegenomes.RAST.CDS.1801.
- deoxyribose-1-phosphate <=> deoxyribose-5-phosphate in the cytosol_0. 2-Deoxy-D-ribose 1-phosphate 1,5-phosphomutase (EC 5.4.2.7), encoded by Lelliottia_amnigena_S30_bc30__testmultiplegenomes.RAST.CDS.1524 or Lelliottia_amnigena_S30_bc30__testmultiplegenomes.RAST.CDS.1523.
- ADP + H+ + deoxyribose-5-phosphate <=> ATP + Thyminose in the cytosol_0. Deoxyribokinase (EC 2.7.1.15), encoded by Lelliottia_amnigena_S30_bc30__testmultiplegenomes.RAST.CDS.2174.

Genes: Lelliottia_amnigena_S30_bc30__testmultiplegenomes.RAST.CDS.4121, Lelliottia_amnigena_S30_bc30__testmultiplegenomes.RAST.CDS.3036, Lelliottia_amnigena_S30_bc30__testmultiplegenomes.RAST.CDS.4120, Lelliottia_amnigena_S30_bc30__testmultiplegenomes.RAST.CDS.2404, Lelliottia_amnigena_S30_bc30__testmultiplegenomes.RAST.CDS.2539, Lelliottia_amnigena_S30_bc30__testmultiplegenomes.RAST.CDS.837, Lelliottia_amnigena_S30_bc30__testmultiplegenomes.RAST.CDS.3504, Lelliottia_amnigena_S30_bc30__testmultiplegenomes.RAST.CDS.1496, Lelliottia_amnigena_S30_bc30__testmultiplegenomes.RAST.CDS.4205, Lelliottia_amnigena_S30_bc30__testmultiplegenomes.RAST.CDS.3835, Lelliottia_amnigena_S30_bc30__testmultiplegenomes.RAST.CDS.3502, Lelliottia_amnigena_S30_bc30__testmultiplegenomes.RAST.CDS.3028, Lelliottia_amnigena_S30_bc30__testmultiplegenomes.RAST.CDS.3503, Lelliottia_amnigena_S30_bc30__testmultiplegenomes.RAST.CDS.3602, Lelliottia_amnigena_S30_bc30__testmultiplegenomes.RAST.CDS.3601, Lelliottia_amnigena_S30_bc30__testmultiplegenomes.RAST.CDS.2483, Lelliottia_amnigena_S30_bc30__testmultiplegenomes.RAST.CDS.2174, Lelliottia_amnigena_S30_bc30__testmultiplegenomes.RAST.CDS.2794, Lelliottia_amnigena_S30_bc30__testmultiplegenomes.RAST.CDS.1801, Lelliottia_amnigena_S30_bc30__testmultiplegenomes.RAST.CDS.1524, Lelliottia_amnigena_S30_bc30__testmultiplegenomes.RAST.CDS.1523, Lelliottia_amnigena_S30_bc30__testmultiplegenomes.RAST.CDS.1526, Lelliottia_amnigena_S30_bc30__testmultiplegenomes.RAST.CDS.1941

Subsystem: Pentose phosphate pathway